Inositol phosphate metabolism in Enhydrobacter aerosaccus ATCC 27094
Subsystem of AGORA2 Enhydrobacter aerosaccus ATCC 27094, a genome-scale metabolic model of Enhydrobacter aerosaccus ATCC 27094, version 2.01. It holds 3 reactions and 2 genes.

reaction | equation | compartment | EC | gene rule | PMID
Myo-Inositol 1-Phosphatase | H2O + 1D-myo-inositol 1-phosphate(2-) => myo-inositol + phosphate | cytosol | 3.1.3.25 | Enhydrobacter_aerosaccus_ATCC_27094__.RAST.CDS.4259 or Enhydrobacter_aerosaccus_ATCC_27094__.RAST.CDS.4868 | -
Myo-Inositol 3-Phosphatase | H2O + 1D-myo-inositol 3-phosphate(2-) => myo-inositol + phosphate | cytosol | 3.1.3.25 | Enhydrobacter_aerosaccus_ATCC_27094__.RAST.CDS.4868 or Enhydrobacter_aerosaccus_ATCC_27094__.RAST.CDS.4259 | -
Myo-Inositol 4-Phosphatase | H2O + 1D-myo-inositol 4-phosphate(2-) => myo-inositol + phosphate | cytosol | 3.1.3.25 | Enhydrobacter_aerosaccus_ATCC_27094__.RAST.CDS.4868 or Enhydrobacter_aerosaccus_ATCC_27094__.RAST.CDS.4259 | -